Pathway: Taurine and hypotaurine metabolism - Leptidea sinapis (Wood White)
KEGG pathway lsin00430
Organism: Leptidea sinapis (Wood White) (Eukaryotes > Animals > Insects > Lepidoptera)
Derived from the reference map by orthology, which does not show that the pathway is active here.
Class: Metabolism > Metabolism of other amino acids

## Reactions
* L-Cysteine => 3-Sulfino-L-alanine. L-Cysteine + Oxygen <=> 3-Sulfino-L-alanine (R00893, EC 1.13.11.20). Catalysed by cysteine dioxygenase: 126971449.
* L-Cysteate => Taurine. L-Cysteate <=> Taurine + CO2 (R01682, EC 4.1.1.15, 4.1.1.29). Catalysed by glutamate decarboxylase: Gad1 (126975387); sulfinoalanine decarboxylase / aspartate 1-decarboxylase: 126976014, black (126976598).
* Taurine => 5-L-Glutamyl-taurine. (5-L-Glutamyl)-peptide + Taurine <=> Peptide + 5-L-Glutamyl-taurine (R01687, EC 2.3.2.2). Catalysed by gamma-glutamyltranspeptidase / glutathione hydrolase: 126964828; gamma-glutamyltranspeptidase / glutathione hydrolase / leukotriene-C4 hydrolase: 126977386, 126979400.
* 3-Sulfino-L-alanine => Hypotaurine. 3-Sulfino-L-alanine <=> Hypotaurine + CO2 (R02466, EC 4.1.1.15, 4.1.1.29). Catalysed by glutamate decarboxylase: Gad1; sulfinoalanine decarboxylase / aspartate 1-decarboxylase: 126976014, black.
* Cysteamine => Hypotaurine. Cysteamine + Oxygen <=> Hypotaurine (R02467, EC 1.13.11.19). Catalysed by cysteamine dioxygenase: 126979798.

## Compounds on the reference map, across all species
Pyruvate; Acetyl-CoA; L-Glutamate; 2-Oxoglutarate; Acetate; L-Alanine; Acetaldehyde; Sulfite; L-Cysteine; Acetyl phosphate; Taurine; L-Cysteate; Hypotaurine; Sulfoacetaldehyde; 3-Sulfino-L-alanine; Cysteamine; Taurocyamine; N-Phosphotaurocyamine; Taurocholate; 2-Hydroxyethanesulfonate; 5-L-Glutamyl-taurine; Aminoacetaldehyde; Sulfoacetate; Sulfoacetyl-CoA

## Related pathways
* Cysteine and methionine metabolism; Glutathione metabolism; Pyruvate metabolism; Sulfur metabolism
